Tryptophan metabolism - Pyrus communis (pear)
KEGG pathway pcox00380
Organism: Pyrus communis (pear) (Eukaryotes > Plants > Eudicots > Rose family)
Derived from the reference map by orthology, which does not show that the pathway is active here.
Only part of this genome's gene assignments is listed here.
Class: Metabolism > Amino acid metabolism

[Reactions]
- N-Acetylserotonin => Melatonin. S-Adenosyl-L-methionine + N-Acetylserotonin <=> S-Adenosyl-L-homocysteine + Melatonin (R03130, EC 2.1.1.4). Catalysed by caffeic acid 3-O-methyltransferase / acetylserotonin O-methyltransferase / flavone 3'-O-methyltransferase: 137720306, 137720307, 137721282, 137721523, 137733844, 137735295; acetylserotonin O-methyltransferase, plant: 137721503, 137722601, 137725233, 137726106, 137726466, 137740961.
- 3-Hydroxyanthranilate => Cinnavalininate. 2 3-Hydroxyanthranilate + 4 Oxygen <=> Cinnavalininate + 2 Superoxide + 2 Hydrogen peroxide + 2 H+ (R02670, EC 1.11.1.6). Catalysed by catalase: 137710529, 137710531.
- Indole-3-acetate => 2-Oxoindole-3-acetate. Indole-3-acetate + 2-Oxoglutarate + Oxygen <=> 2-Oxoindole-3-acetate + Succinate + CO2 (R12501, EC 1.14.11.-). Catalysed by 2-oxoglutarate-dependent dioxygenase: 137739806, 137746416.
- Indole-3-acetaldehyde => Indole-3-acetate. Indole-3-acetaldehyde + NAD+ + H2O <=> Indole-3-acetate + NADH + H+ (R02678, EC 1.2.1.3). Catalysed by aldehyde dehydrogenase (NAD+): 137712910, 137735443, 137736913, 137740965.
- (Indol-3-yl)acetamide => Indole-3-acetate. (Indol-3-yl)acetamide + H2O <=> Indole-3-acetate + Ammonia (R03096, EC 3.5.1.4). Catalysed by amidase: 137745378, 137746146, 137746149.
- 2-Oxoadipate => Glutaryl-CoA. 2-Oxoadipate + CoA + NAD+ <=> Glutaryl-CoA + CO2 + NADH + H+ (R01933, EC 1.2.1.-). Catalysed by 2-oxoglutarate dehydrogenase E2 component (dihydrolipoamide succinyltransferase): 137739519.
- Crotonoyl-CoA => (S)-3-Hydroxybutanoyl-CoA. (S)-3-Hydroxybutanoyl-CoA <=> Crotonoyl-CoA + H2O (R03026, EC 4.2.1.17). Catalysed by enoyl-CoA hydratase: ECHIA (137732140).
- 5-Hydroxyindoleacetaldehyde => 5-Hydroxyindoleacetate. 5-Hydroxyindoleacetaldehyde + NAD+ + H2O <=> 5-Hydroxyindoleacetate + H+ + NADH (R04903, EC 1.2.1.3). Catalysed by aldehyde dehydrogenase (NAD+): 137712910, 137735443, 137736913, 137740965.
